A KEGG organism pathway
Organism: Orientia tsutsugamushi Boryong (Prokaryotes > Bacteria > Alphaproteobacteria > Orientia)
Projected from a reference pathway through KEGG orthologs, so not all of it need apply to this organism.

## Reactions
- Malonyl-CoA + Acyl-carrier protein => Malonyl-[acyl-carrier protein]. Malonyl-CoA + Acyl-carrier protein <=> CoA + Malonyl-[acyl-carrier protein] (R01626, EC 2.3.1.39). Catalysed by [acyl-carrier-protein] S-malonyltransferase: fabD (OTBS_0743).
- Apo-[acyl-carrier protein] => Acyl-carrier protein. CoA + Apo-[acyl-carrier protein] <=> Adenosine 3',5'-bisphosphate + Acyl-carrier protein (R01625, EC 2.7.8.7). Catalysed by holo-[acyl-carrier protein] synthase: acpS (OTBS_0918).

## Other genes on the map
- acpP (OTBS_0382): acyl carrier protein [K02078]

Name of this pathway: Mycolic acid biosynthesis - Orientia tsutsugamushi Boryong
KEGG pathway ots00074
Class: Metabolism > Lipid metabolism

Mycolic acids are alpha-alkyl, beta-hydroxy long-chain fatty acids, which are essential components of the cell walls of mycobacteria and related bacteria such as Nocardia and Rhodococcus. The structures of mycolic acids are composed of a meromycolic chain and an alpha-branch. Functional groups and carbon chain lengths vary depending on the genus, species and strain levels of bacteria. Corynebacteria also synthesize mycolic acids, called corynomycolic acids, which are shorter and less modified than mycobacterial mycolic acids. In mycobacteria, the biosynthetic pathway starts with de novo synthesis and elongation of fatty acids by FAS I and FAS II, respectively. FAS II products undergo further elongation, desaturation and modification to produce meromycolic acids, while carboxylation of very-long-chain acyl-CoA further elongated by FAS I yields carboxyacyl-CoA (alpha-branch). Mycolic beta-ketoester formed by condensation of the activated meromycolic chain and the carboxylated acyl chain, upon reduction, leads to the mature mycolate, TMM (trehalose monomycolate). Mycolyltransferase (Ag85) then catalyzes the transfer of a mycolate from TMM to the cell wall arabinogalactan and to other TMMs to form mAGP and TDM (trehalose dimycolate), respectively.
